A KEGG organism pathway
Organism: Hymenobacter yonginensis (Prokaryotes > Bacteria > Bacteroidota > Hymenobacter)
The steps and any description are KEGG's general ones. This genome's genes are matched to them by orthology.

Reactions
Ammonia => L-Glutamine. ATP + L-Glutamate + Ammonia <=> ADP + Orthophosphate + L-Glutamine (R00253, EC 6.3.1.2). Catalysed by glutamine synthetase: O9Z63_08490.
L-Glutamate <=> Ammonia. L-Glutamate + NAD+ + H2O <=> 2-Oxoglutarate + Ammonia + NADH + H+ (R00243, EC 1.4.1.3). Catalysed by glutamate dehydrogenase (NAD(P)+): O9Z63_17930, O9Z63_19655.
L-Glutamate <=> Ammonia. L-Glutamate + NADP+ + H2O <=> 2-Oxoglutarate + Ammonia + NADPH + H+ (R00248, EC 1.4.1.13, 1.4.1.3). Catalysed by glutamate dehydrogenase (NAD(P)+): O9Z63_17930, O9Z63_19655; glutamate synthase (NADPH) large chain: gltB (O9Z63_07790); glutamate synthase (NADPH) small chain: O9Z63_07795.
L-Glutamine => L-Glutamate. 2 L-Glutamate + NADP+ <=> L-Glutamine + 2-Oxoglutarate + NADPH + H+ (R00114, EC 1.4.1.13). Catalysed by glutamate synthase (NADPH) large chain: gltB; glutamate synthase (NADPH) small chain: O9Z63_07795.
CO2 => HCO3-. HCO3- + H+ <=> CO2 + H2O (R10092, EC 4.2.1.1). Catalysed by carbonic anhydrase: O9Z63_03470, O9Z63_03875, O9Z63_11355.

Name of this pathway: Nitrogen metabolism - Hymenobacter yonginensis
KEGG pathway hyk00910
Class: Metabolism > Energy metabolism
